stipitatate biosynthesis in Penicillium steckii
Subsystem of Psteckii (Penicillium-GEMs), a genome-scale metabolic model of Penicillium steckii. It holds 3 reactions and 4 genes.
The model file names no subsystems; reactions are grouped by the subsystem or pathway that their identifiers have in BiGG, VMH, KEGG or MetaCyc, so a group may be only a fragment of its pathway.

1. no name ENZRXN-23995 (RXN-16827)
   (2R,6Z)-2-hydroxy-6-(hydroxymethylidene)-2,5-dimethylcyclohex-4-ene-1,3-dione + oxygen + 2-oxoglutarate -> CO2 + H2O + succinate + stipitaldehyde  (CCO-CYTOSOL)
   Genes: PENSP13T00000004989

2. no name ENZRXN-23996 (RXN-16828)
   NADPH + H+ + stipitaldehyde + oxygen -> 1,6,8-trihydroxy-1H,3H-cyclohepta[c]furan-5-one + NADP+ + H2O  (CCO-CYTOSOL)
   Genes: PENSP13T00000002099 or PENSP13T00000008490

3. no name ENZRXN-23993 (RXN-16825)
   acetyl-CoA + 3 H+ + 3 malonyl-CoA + NADPH + S-adenosyl-L-methionine -> 3-methylorcinaldehyde + S-adenosyl-L-homocysteine + 3 CO2 + H2O + 4 CoA + NADP+  (CCO-CYTOSOL)
   Genes: PENSP13T00000007907